EMBL GEMs Lewinella agarilytica DSM 24740: Central Metabolism
Organism: Lewinella agarilytica DSM 24740
3 reactions and 8 genes.
The model file names no subsystems; reactions are grouped by the subsystem or pathway that their identifiers have in BiGG, VMH, KEGG or MetaCyc, so a group may be only a fragment of its pathway.

1. Inositol 2-dehydrogenase, EC 1.1.1.18
   Myo-Inositol + NAD+ → H+ + NADH + 2-Inosose  (cytosol)
   Genes: WP_090168091.1 or WP_090171817.1 or WP_090172184.1

2. 3-oxoacid CoA-transferase (Succinyl-CoA: acetoacetate), EC 2.8.3.5
   Acetoacetate + Succinyl-CoA → Acetoacetyl-CoA + Succinate  (cytosol)
   Genes: WP_090165103.1 or WP_090165199.1 or (WP_090165103.1 and WP_090165199.1)

3. Fumarate reductase / succinate dehydrogenase (irreversible) (periplasmic, membrane potential dissipating)
   Menaquinone 8 [cytosol] + Succinate [cytosol] + 2 H+ [periplasm] → Fumarate [cytosol] + 2 H+ [cytosol] + Menaquinol 8 [cytosol]
   Genes: WP_090167017.1 and WP_090167019.1 and WP_090167323.1